Pathway: Nucleotide excision repair - Buteo buteo (common buzzard)
KEGG pathway bbut03420
Organism: Buteo buteo (common buzzard) (Eukaryotes > Animals > Birds > Accipitriformes)
Genes are placed on KEGG's reference pathway by orthology. The organism may not use every step.
Only part of this genome's gene assignments is listed here.
Class: Genetic Information Processing > Replication and repair

Nucleotide excision repair (NER) is a mechanism to recognize and repair bulky DNA damage caused by compounds, environmental carcinogens, and exposure to UV-light. In humans hereditary defects in the NER pathway are linked to at least three diseases: xeroderma pigmentosum (XP), Cockayne syndrome (CS), and trichothiodystrophy (TTD). The repair of damaged DNA involves at least 30 polypeptides within two different sub-pathways of NER known as transcription-coupled repair (TCR-NER) and global genome repair (GGR-NER). TCR refers to the expedited repair of lesions located in the actively transcribed strand of genes by RNA polymerase II (RNAP II). In GGR-NER the first step of damage recognition involves XPC-hHR23B complex together with XPE complex (in prokaryotes, uvrAB complex). The following steps of GGR-NER and TCR-NER are similar.

Genes
  CDK7 (142027354): cyclin-dependent kinase 7 [K02202; EC 2.7.11.22, 2.7.11.23]
  POLE (142036481): DNA polymerase epsilon subunit 1 [K02324; EC 2.7.7.7]
  POLE2 (142031772): DNA polymerase epsilon subunit 2 [K02325; EC 2.7.7.7]
  POLE3 (142043730): DNA polymerase epsilon subunit 3 [K02326; EC 2.7.7.7]
  POLD2 (142038361): DNA polymerase delta subunit 2 [K02328]
  POLR2A (142037770): DNA-directed RNA polymerase II subunit RPB1 isoform X1 [K03006; EC 2.7.7.6]
  POLR2L (142040247): DNA-directed RNA polymerases I, II, and III subunit RPABC5 [K03007]
  POLR2J (142033008): DNA-directed RNA polymerase II subunit RPB11-a [K03008]
  POLR2K (142029212): DNA-directed RNA polymerases I, II, and III subunit RPABC4 isoform X1 [K03009]
  POLR2B (142032088): DNA-directed RNA polymerase II subunit RPB2 isoform X1 [K03010; EC 2.7.7.6]
  POLR2C (142036864): DNA-directed RNA polymerase II subunit RPB3 [K03011]
  POLR2D (142033370): DNA-directed RNA polymerase II subunit RPB4 [K03012]
  POLR2E (142035576): DNA-directed RNA polymerases I, II, and III subunit RPABC1 [K03013]
  POLR2F (142042055): DNA-directed RNA polymerases I, II, and III subunit RPABC2 [K03014]
  POLR2G (142045577): DNA-directed RNA polymerase II subunit RPB7 isoform X1 [K03015]
  POLR2H (142033315): DNA-directed RNA polymerases I, II, and III subunit RPABC3 [K03016]
  POLR2I (142026524): DNA-directed RNA polymerase II subunit RPB9 isoform X1 [K03017]
  GTF2H1 (142040278): transcription initiation factor TFIIH subunit 1 [K03141]
  GTF2H2 (142027250): transcription initiation factor TFIIH subunit 2 [K03142]
  GTF2H4 (142026252): transcription initiation factor TFIIH subunit 4 [K03144]
  POLD3 (142041451): DNA polymerase delta subunit 3 [K03504]
  POLD4 (142040431): DNA polymerase delta subunit 4 [K03505]
  POLE4 (142035782): DNA polymerase epsilon subunit 4 [K03506; EC 2.7.7.7]
  RBX1 (142041820): E3 ubiquitin-protein ligase RBX1 [K03868; EC 2.3.2.32]
  PCNA (142038332): proliferating cell nuclear antigen [K04802]
  CCNH (142026779): cyclin H [K06634]
  RPA1 (142033067): replication factor A1 [K07466]
  DDB2 (142032297): DNA damage-binding protein 2 [K10140]
  CUL4B (142043185): cullin 4 [K10609]
  CUL4A (142044725): cullin 4 [K10609]
  DDB1 (142040450): DNA damage-binding protein 1 [K10610]
  RPA3 (142041161): replication factor A3 [K10740]
  RFC1 (142029691): replication factor C subunit 1 [K10754]
  RFC4 (142032632): replication factor C subunit 2/4 [K10755]
  RFC2 (142033403): replication factor C subunit 2/4 [K10755]
  RFC5 (142037426): replication factor C subunit 3/5 [K10756]
  RFC3 (142041597): replication factor C subunit 3/5 [K10756]
  XPC (142042588): xeroderma pigmentosum group C-complementing protein [K10838]
  RAD23B (142027437): UV excision repair protein RAD23 [K10839]
  RAD23A (142029870): UV excision repair protein RAD23 [K10839]
  ERCC6 (142030209): DNA excision repair protein ERCC-6 [K10841]
  ERCC3 (142031381): DNA excision repair protein ERCC-3 [K10843; EC 5.6.2.4]
  ERCC2 (142026965): DNA excision repair protein ERCC-2 [K10844; EC 5.6.2.3]
  GTF2H5 (142034496): TFIIH basal transcription factor complex TTD-A subunit [K10845]
  ERCC5 (142039445): DNA excision repair protein ERCC-5 [K10846]
  XPA (142026763): DNA-repair protein complementing XP-A cells [K10847]
  ERCC4 (142045136): DNA excision repair protein ERCC-4 [K10848; EC 3.1.-.-]
  UVSSA (142044370): UV-stimulated scaffold protein A [K23720]
